Organism: Chenopodium quinoa
Source: MapMan bin assignment (PLAZA 5.0)

Component RAD9 (2):
- AUR62005199
- LOC110736862 (cell cycle checkpoint control protein RAD9A-like)

Component RAD1-LIKE (2):
LOC110732576, LOC110730146

Component HUS1 (2):
AUR62030047, LOC110718160

MapMan bin: DNA damage response > DNA damage sensing and signalling > DNA damage checkpoint activation > 9-1-1 DNA damage sensor complex
Identifier: 14.1.3.2
Parent bin: DNA damage response > DNA damage sensing and signalling > DNA damage checkpoint activation
Child terms with annotated genes: DNA damage response > DNA damage sensing and signalling > DNA damage checkpoint activation > 9-1-1 DNA damage sensor complex > component RAD9 (2); DNA damage response > DNA damage sensing and signalling > DNA damage checkpoint activation > 9-1-1 DNA damage sensor complex > component RAD1-LIKE (2); DNA damage response > DNA damage sensing and signalling > DNA damage checkpoint activation > 9-1-1 DNA damage sensor complex > component HUS1 (2)
